Pathway: Citrate cycle (TCA cycle) - Alosa sapidissima (American shad)
KEGG pathway asad00020
Organism: Alosa sapidissima (American shad) (Eukaryotes > Animals > Fishes > other Teleostei)
Genes are placed on KEGG's reference pathway by orthology. The organism may not use every step.
Class: Metabolism > Carbohydrate metabolism

[Citrate cycle (TCA cycle, Krebs cycle) (module M00009, complete in this genome)]
1) Acetyl-CoA + Oxaloacetate <=> Citrate. Citrate + CoA <=> Acetyl-CoA + H2O + Oxaloacetate (R00351, EC 2.3.3.1). Catalysed by citrate synthase: 121705140, 121707416.
2) Citrate <=> Isocitrate. Citrate <=> cis-Aconitate + H2O (R01325, EC 4.2.1.3). Catalysed by aconitate hydratase: aco1 (121689810), aco2 (121700583), 121706308. Then: Isocitrate <=> cis-Aconitate + H2O (R01900, EC 4.2.1.3). Catalysed by aconitate hydratase: aco1, aco2, 121706308. Alternatively: Citrate <=> Isocitrate (R01324, EC 4.2.1.3). Catalysed by aconitate hydratase: aco1, aco2, 121706308.
3) Isocitrate => 2-Oxoglutarate. Isocitrate + NADP+ <=> Oxalosuccinate + NADPH + H+ (R01899, EC 1.1.1.42). Catalysed by isocitrate dehydrogenase: idh1 (121685633), idh2 (121724366). Then: Oxalosuccinate <=> 2-Oxoglutarate + CO2 (R00268, EC 1.1.1.42). Catalysed by isocitrate dehydrogenase: idh1, idh2. Alternatively: Isocitrate + NADP+ <=> 2-Oxoglutarate + CO2 + NADPH + H+ (R00267, EC 1.1.1.42). Catalysed by isocitrate dehydrogenase: idh1, idh2. Alternatively: Isocitrate + NAD+ <=> 2-Oxoglutarate + CO2 + NADH + H+ (R00709, EC 1.1.1.41). Catalysed by isocitrate dehydrogenase (NAD+): idh3b (121698613), 121713809, idh3g (121713812), idh3a (121723744).
4) 2-Oxoglutarate + Enzyme N6-(lipoyl)lysine => [Dihydrolipoyllysine-residue succinyltransferase] S-succinyldihydrolipoyllysine. 2-Oxoglutarate + Thiamin diphosphate <=> 3-Carboxy-1-hydroxypropyl-ThPP + CO2 (R00621, EC 1.2.4.2). Catalysed by 2-oxoglutarate dehydrogenase E1 component: ogdhb (121679759), ogdhl (121685467), 121716056. Then: 3-Carboxy-1-hydroxypropyl-ThPP + Enzyme N6-(lipoyl)lysine <=> [Dihydrolipoyllysine-residue succinyltransferase] S-succinyldihydrolipoyllysine + Thiamin diphosphate (R03316, EC 1.2.4.2). Catalysed by 2-oxoglutarate dehydrogenase E1 component: ogdhb, ogdhl, 121716056. Alternatively: 2-Oxoglutarate + Enzyme N6-(lipoyl)lysine <=> [Dihydrolipoyllysine-residue succinyltransferase] S-succinyldihydrolipoyllysine + CO2 (R01700, EC 1.2.4.2). Catalysed by 2-oxoglutarate dehydrogenase E1 component: ogdhb, ogdhl, 121716056.
5) [Dihydrolipoyllysine-residue succinyltransferase] S-succinyldihydrolipoyllysine <=> Succinyl-CoA + Enzyme N6-(dihydrolipoyl)lysine. Succinyl-CoA + Enzyme N6-(dihydrolipoyl)lysine <=> CoA + [Dihydrolipoyllysine-residue succinyltransferase] S-succinyldihydrolipoyllysine (R02570, EC 2.3.1.61). Catalysed by 2-oxoglutarate dehydrogenase E2 component (dihydrolipoamide succinyltransferase): dlst (121710962).
6) Enzyme N6-(dihydrolipoyl)lysine <=> Enzyme N6-(lipoyl)lysine. Enzyme N6-(dihydrolipoyl)lysine + NAD+ <=> Enzyme N6-(lipoyl)lysine + NADH + H+ (R07618, EC 1.8.1.4). Catalysed by dihydrolipoyl dehydrogenase: 121697577, dldh (121723917).
7) Succinyl-CoA <=> Succinate. GTP + Succinate + CoA <=> GDP + Orthophosphate + Succinyl-CoA (R00432, EC 6.2.1.4). Catalysed by succinyl-CoA synthetase alpha subunit: suclg1 (121706598); succinyl-CoA synthetase beta subunit: sucla2 (121698539), suclg2 (121706705). Alternatively: ITP + Succinate + CoA <=> IDP + Orthophosphate + Succinyl-CoA (R00727, EC 6.2.1.4). Catalysed by succinyl-CoA synthetase alpha subunit: suclg1; succinyl-CoA synthetase beta subunit: sucla2, suclg2.
8) Succinate <=> Fumarate. Quinone + Succinate <=> Hydroquinone + Fumarate (R02164, EC 1.3.5.1). Catalysed by succinate dehydrogenase (ubiquinone) flavoprotein subunit: sdha (121695565), 121720182; succinate dehydrogenase (ubiquinone) iron-sulfur subunit: sdhb (121707234), 121713365; succinate dehydrogenase (ubiquinone) cytochrome b560 subunit: sdhc (121693526); succinate dehydrogenase (ubiquinone) membrane anchor subunit: sdhdb (121688711), sdhda (121708888).
9) Fumarate <=> (S)-Malate. (S)-Malate <=> Fumarate + H2O (R01082, EC 4.2.1.2). Catalysed by fumarate hydratase, class II: fh (121699991).
10) (S)-Malate <=> Oxaloacetate. (S)-Malate + NAD+ <=> Oxaloacetate + NADH + H+ (R00342, EC 1.1.1.37). Catalysed by malate dehydrogenase: mdh1ab (121684947), mdh1aa (121718627); malate dehydrogenase: mdh2 (121709071).

[Pyruvate oxidation, pyruvate => acetyl-CoA (module M00307, complete in this genome)]
1) Pyruvate + Thiamin diphosphate => 2-(alpha-Hydroxyethyl)thiamine diphosphate. Pyruvate + Thiamin diphosphate <=> 2-(alpha-Hydroxyethyl)thiamine diphosphate + CO2 (R00014, EC 1.2.4.1). Catalysed by pyruvate dehydrogenase E1 component subunit alpha: pdha1b (121688747), pdha1a (121708773); pyruvate dehydrogenase E1 component subunit beta: pdhb (121707611).
2) 2-(alpha-Hydroxyethyl)thiamine diphosphate + Enzyme N6-(lipoyl)lysine <=> [Dihydrolipoyllysine-residue acetyltransferase] S-acetyldihydrolipoyllysine + Thiamin diphosphate (R03270, EC 1.2.4.1). Catalysed by pyruvate dehydrogenase E1 component subunit alpha: pdha1b, pdha1a; pyruvate dehydrogenase E1 component subunit beta: pdhb.
3) [Dihydrolipoyllysine-residue acetyltransferase] S-acetyldihydrolipoyllysine <=> Acetyl-CoA + Enzyme N6-(dihydrolipoyl)lysine. Acetyl-CoA + Enzyme N6-(dihydrolipoyl)lysine <=> CoA + [Dihydrolipoyllysine-residue acetyltransferase] S-acetyldihydrolipoyllysine (R02569, EC 2.3.1.12). Catalysed by pyruvate dehydrogenase E2 component (dihydrolipoyllysine-residue acetyltransferase): 121688100, 121708563.
* Alternative to steps 1-3: Pyruvate => Acetyl-CoA. Pyruvate + CoA + NAD+ <=> Acetyl-CoA + CO2 + NADH + H+ (R00209, EC 1.2.1.104). Catalysed by pyruvate dehydrogenase E1 component subunit alpha: pdha1b, pdha1a; pyruvate dehydrogenase E1 component subunit beta: pdhb; dihydrolipoyl dehydrogenase: 121697577, dldh; pyruvate dehydrogenase E2 component (dihydrolipoyllysine-residue acetyltransferase): 121688100, 121708563.
4) Enzyme N6-(dihydrolipoyl)lysine <=> Enzyme N6-(lipoyl)lysine. Reaction R07618 (121697577, dldh), as in step 6 of module M00009.

[Further reactions]
* Acetyl-CoA + Oxaloacetate <=> Citrate. ATP + Citrate + CoA <=> ADP + Orthophosphate + Acetyl-CoA + Oxaloacetate (R00352, EC 2.3.3.8). Catalysed by ATP citrate (pro-S)-lyase: 121705049.
* Oxaloacetate => Phosphoenolpyruvate. GTP + Oxaloacetate <=> GDP + Phosphoenolpyruvate + CO2 (R00431, EC 4.1.1.32). Catalysed by phosphoenolpyruvate carboxykinase (GTP): pck2 (121688351), pck1 (121706836).
* Oxaloacetate => Phosphoenolpyruvate. ITP + Oxaloacetate <=> IDP + Phosphoenolpyruvate + CO2 (R00726, EC 4.1.1.32). Catalysed by phosphoenolpyruvate carboxykinase (GTP): pck2, pck1.
* Pyruvate => Oxaloacetate. ATP + Pyruvate + HCO3- <=> ADP + Orthophosphate + Oxaloacetate (R00344, EC 6.4.1.1). Catalysed by pyruvate carboxylase: pcxb (121690207).

[Modules complete in this genome]
* Citrate cycle, first carbon oxidation, oxaloacetate => 2-oxoglutarate (M00010)
* Citrate cycle, second carbon oxidation, 2-oxoglutarate => oxaloacetate (M00011)
* Gluconeogenesis, oxaloacetate => fructose-6P (M00003)
* Citrate cycle (TCA cycle, Krebs cycle) (M00009)
* Pyruvate oxidation, pyruvate => acetyl-CoA (M00307)
